1-deoxy-D-xylulose 5-phosphate biosynthesis in Domibacillus mangrovi

Class: Metabolic intermediate biosynthesis. Proteins placed by automatic annotation (unreviewed entries).

Sub-pathway: 1-deoxy-D-xylulose 5-phosphate from D-glyceraldehyde 3-phosphate and pyruvate
Step 1 of 1: 1-deoxy-D-xylulose-5-phosphate synthase (EC 2.2.1.7). Genes: dxs (BLL40_01190, A0A1Q5P718)
  D-glyceraldehyde 3-phosphate + pyruvate + H(+) = 1-deoxy-D-xylulose 5-phosphate + CO2 [RHEA:12605]
